Chromatin organisation > nucleosome remodeling > other chromatin remodeling activities > Rad5/16-like group > chromatin remodeling factor (Rad5)
Beta vulgaris, MapMan bin assignment (PLAZA 5.0)

Identifier: 12.4.8.3.1
Parent bin: Chromatin organisation > nucleosome remodeling > other chromatin remodeling activities > Rad5/16-like group

Genes assigned to this bin (2):
- EL10Ac3g07263
- EL10Ac9g21058
